One subsystem of EMBL GEMs Lactobacillus mellis Hon2, a genome-scale metabolic model of Lactobacillus mellis Hon2: 39 reactions and 15 genes.
The model file names no subsystems; reactions are grouped by the subsystem or pathway that their identifiers have in BiGG, VMH, KEGG or MetaCyc, so a group may be only a fragment of its pathway.

- 4-Aminobutanoate [extracellular space] + H+ [extracellular space] ⇌ 4-Aminobutanoate [cytosol] + H+ [cytosol]. 4 aminobutyrate reversible transport in via proton symport, no gene assigned.
- Acetaldehyde [extracellular space] ⇌ Acetaldehyde [cytosol]. Acetaldehyde reversible transport, spontaneous (no gene).
- D Arabinose [extracellular space] ⇌ D Arabinose [cytosol]. D arabinose reversible transport, no gene assigned.
- L-Arginine [extracellular space] + H+ [extracellular space] → L-Arginine [cytosol] + H+ [cytosol]. L arganine reversible transport via proton symport, encoded by WP_045922112.1.
- Butyrate (n-C4:0) [extracellular space] + H+ [extracellular space] ⇌ Butyrate (n-C4:0) [cytosol] + H+ [cytosol]. Butyrate transport via proton symport, reversible, no gene assigned.
- Benzoate [extracellular space] ⇌ Benzoate [cytosol]. Benzoate transport (diffusion), spontaneous (no gene).
- Choline [extracellular space] + H+ [extracellular space] ⇌ Choline [cytosol] + H+ [cytosol]. Choline transport via proton symport, no gene assigned.
- CO2 [extracellular space] ⇌ CO2 [cytosol]. CO2 transporter via diffusion, spontaneous (no gene).
- Cytidine [extracellular space] + Sodium [extracellular space] → Cytidine [cytosol] + Sodium [cytosol]. Cytidine transport in via sodium symport, encoded by WP_045923155.1 or WP_045923450.1.
- Deoxycytidine [extracellular space] + H+ [extracellular space] → Deoxycytidine [cytosol] + H+ [cytosol]. Deoxycytidine transport in via proton symport, encoded by WP_045923155.1.
- ATP [cytosol] + H2O [cytosol] + Deoxyribose [extracellular space] → ADP [cytosol] + H+ [cytosol] + Phosphate [cytosol] + Deoxyribose [cytosol]. Deoxyribose transport via ABC system, no gene assigned.
- D-Glyceraldehyde [extracellular space] ⇌ D-Glyceraldehyde [cytosol]. Glyceraldehyde facilitated diffusion, encoded by WP_045922619.1.
- Glycerol [cytosol] ⇌ Glycerol [extracellular space]. Glycerol transport via channel, encoded by WP_045922619.1.
- Glycine [extracellular space] + H+ [extracellular space] ⇌ Glycine [cytosol] + H+ [cytosol]. Glycine reversible transport via proton symport, encoded by WP_045923210.1 or WP_045923329.1.
- Guanine [extracellular space] + H+ [extracellular space] → Guanine [cytosol] + H+ [cytosol]. Guanine reversible transport via proton symport, encoded by WP_045922119.1 or WP_084232679.1.
- H2O [extracellular space] ⇌ H2O [cytosol]. H2O transport via diffusion, spontaneous (no gene).
- Hydrogen sulfide [extracellular space] ⇌ Hydrogen sulfide [cytosol]. H2St, spontaneous (no gene).
- H+ [extracellular space] + Hypoxanthine [extracellular space] → H+ [cytosol] + Hypoxanthine [cytosol]. Hypoxanthine reversible transport via proton symport, encoded by WP_045922119.1 or WP_084232679.1.
- H+ [extracellular space] + Potassium [extracellular space] → H+ [cytosol] + Potassium [cytosol]. Potassium reversible transport  via proton symport, encoded by WP_045922266.1.
- H+ [extracellular space] + Lactose [extracellular space] ⇌ H+ [cytosol] + Lactose [cytosol]. Lactose transport via proton symport, encoded by WP_045922083.1.
- H+ [extracellular space] + L-Lysine [extracellular space] → H+ [cytosol] + L-Lysine [cytosol]. L lysine reversible transport via proton symport, encoded by WP_045923376.1.
- Sodium [cytosol] + H+ [extracellular space] → H+ [cytosol] + Sodium [extracellular space]. Sodium proton antiporter  HNA is 11, encoded by WP_045923369.1.
- 2 Sodium [cytosol] + 3 H+ [extracellular space] → 3 H+ [cytosol] + 2 Sodium [extracellular space]. Sodium proton antiporter (H:NA is 1.5), encoded by WP_045923369.1.
- Ammonium [extracellular space] ⇌ Ammonium [cytosol]. Ammonia reversible transport, spontaneous (no gene).
- H+ [extracellular space] + NMN [extracellular space] → H+ [cytosol] + NMN [cytosol]. Nmntp, no gene assigned.
- O2 [extracellular space] ⇌ O2 [cytosol]. O2 transport  diffusion, spontaneous (no gene).
- H+ [extracellular space] + L-Proline [extracellular space] ⇌ H+ [cytosol] + L-Proline [cytosol]. L proline reversible transport via proton symport, encoded by WP_045923329.1.
- Ornithine [cytosol] + Putrescine [extracellular space] ⇌ Putrescine [cytosol] + Ornithine [extracellular space]. Putrescine/ornithine antiporter, encoded by WP_045921998.1.
- H+ [extracellular space] + Putrescine [extracellular space] → H+ [cytosol] + Putrescine [cytosol]. Putrescine transport in via proton symport, reversible, encoded by WP_045921998.1.
- 2 Sodium [extracellular space] + Sulfate [extracellular space] → 2 Sodium [cytosol] + Sulfate [cytosol]. SO4t4 2, no gene assigned.
- Spermidine [cytosol] + H+ [extracellular space] → H+ [cytosol] + Spermidine [extracellular space]. Spermidine transport out via proton antiport, encoded by WP_045922360.1.
- Succinate [cytosol] + H+ [extracellular space] → H+ [cytosol] + Succinate [extracellular space]. Succinate transport out via proton antiport, no gene assigned.
- Sodium [extracellular space] + Thymidine [extracellular space] → Sodium [cytosol] + Thymidine [cytosol]. Thymidine transport in via sodium symport, encoded by WP_045923155.1 or WP_045923450.1.
- H+ [extracellular space] + Thiamin [extracellular space] → H+ [cytosol] + Thiamin [cytosol]. Thiamine transport in via proton symport, no gene assigned.
- Sodium [extracellular space] + L-Threonine [extracellular space] → Sodium [cytosol] + L-Threonine [cytosol]. L-threonine  via sodium symport, no gene assigned.
- Urea [extracellular space] ⇌ Urea [cytosol]. Urea transport via facilitate diffusion, encoded by WP_045922619.1.
- H+ [extracellular space] + Uridine [extracellular space] → H+ [cytosol] + Uridine [cytosol]. Uridine transport in via proton symport, encoded by WP_045923155.1.
- Sodium [extracellular space] + Uridine [extracellular space] → Sodium [cytosol] + Uridine [cytosol]. Uridine transport in via sodium symport, encoded by WP_045923155.1 or WP_045923450.1.
- Xanthine [extracellular space] ⇌ Xanthine [cytosol]. Xanthine reversible transport, encoded by WP_084232545.1.

Genes: WP_045922112.1, WP_045923155.1, WP_045923450.1, WP_045922619.1, WP_045923210.1, WP_045923329.1, WP_045922119.1, WP_084232679.1, WP_045922266.1, WP_045922083.1, WP_045923376.1, WP_045923369.1, WP_045921998.1, WP_045922360.1, WP_084232545.1

Subsystem: Transport, extracellular